UDP-N-acetyl-alpha-D-glucosamine biosynthesis in Gottschalkia purinilytica

Class: Nucleotide-sugar biosynthesis. Proteins placed by automatic annotation (unreviewed entries).

Sub-pathway: UDP-N-acetyl-alpha-D-glucosamine from N-acetyl-alpha-D-glucosamine 1-phosphate
Step 1 of 1: UDP-N-acetylglucosamine diphosphorylase (EC 2.7.7.23); glucosamine-1-phosphate N-acetyltransferase (EC 2.3.1.157). Genes: glmU (CLPU_12c00750, A0A0L0W8M8)
  N-acetyl-alpha-D-glucosamine 1-phosphate + UTP + H(+) = UDP-N-acetyl-alpha-D-glucosamine + diphosphate [RHEA:13509]
  alpha-D-glucosamine 1-phosphate + acetyl-CoA = N-acetyl-alpha-D-glucosamine 1-phosphate + CoA + H(+) [RHEA:13725]
